Riboflavin biosynthesis in Stackebrandtia albiflava

Class: Cofactor biosynthesis. Proteins placed by automatic annotation (unreviewed entries).

Sub-pathway: 2-hydroxy-3-oxobutyl phosphate from D-ribulose 5-phosphate
Step 1 of 1: 3,4-dihydroxy-2-butanone-4-phosphate synthase (EC 4.1.99.12); GTP cyclohydrolase II (EC 3.5.4.25). Genes: ribBA (LX16_1965, A0A562VEF4)
  D-ribulose 5-phosphate = (2S)-2-hydroxy-3-oxobutyl phosphate + formate + H(+) [RHEA:18457]
  GTP + 4 H2O = 2,5-diamino-6-hydroxy-4-(5-phosphoribosylamino)-pyrimidine + formate + 2 phosphate + 3 H(+) [RHEA:23704]

Sub-pathway: riboflavin from 2-hydroxy-3-oxobutyl phosphate and 5-amino-6-(D-ribitylamino)uracil
Step 1 of 2: 6,7-dimethyl-8-ribityllumazine synthase (EC 2.5.1.78). Genes: ribH (LX16_1964, A0A562VEJ4)
  (2S)-2-hydroxy-3-oxobutyl phosphate + 5-amino-6-(D-ribitylamino)uracil = 6,7-dimethyl-8-(1-D-ribityl)lumazine + phosphate + 2 H2O + H(+) [RHEA:26152]
